Organism: Seongchinamella unica. Proteins placed by automatic annotation (unreviewed entries).

Sub-pathway: phosphatidylethanolamine from CDP-diacylglycerol
Step 2 of 2: phosphatidylserine decarboxylase (EC 4.1.1.65). Genes: psd (E2F43_15315, A0A4R5LQU6)
  a 1,2-diacyl-sn-glycero-3-phospho-L-serine + H(+) = a 1,2-diacyl-sn-glycero-3-phosphoethanolamine + CO2 [RHEA:20828]

Pathway: phosphatidylethanolamine biosynthesis (phospholipid metabolism) in Seongchinamella unica.
